KBase model GCF_000828715.1: Lipopolysaccharide biosynthesis
Organism: Winogradskyella sp. PG-2
18 reactions and 15 genes.
The model file names no subsystems; reactions are grouped by the subsystem or pathway that their identifiers have in BiGG, VMH, KEGG or MetaCyc, so a group may be only a fragment of its pathway.

reaction | equation | compartment | EC | gene rule | PMID
phosphoenolpyruvate:D-arabinose-5-phosphate C-(1-carboxyvinyl)transferase (phosphate-hydrolysing, 2-carboxy-2-oxoethyl-forming) | H2O + Phosphoenolpyruvate + D-Arabinose5-phosphate → Phosphate + 3-Deoxy-D-manno-octulosonate8-phosphate | cytosol | 2.5.1.55, 4.1.2.16 | WPG_RS11645 | -
3-Deoxy-D-manno-octulosonate-8-phosphate 8-phosphohydrolase | H2O + 3-Deoxy-D-manno-octulosonate8-phosphate → Phosphate + KDO | cytosol | 3.1.3.45 | WPG_RS13225 | -
CTP:3-deoxy-D-manno-octulosonate cytidylyltransferase | CTP + KDO → PPi + H+ + CMP-KDO | cytosol | 2.7.7.38 | WPG_RS14310 and WPG_RS14325 | -
CMP-3-deoxy-D-manno-oct-2-ulosonate:(KDO)-lipid IVA 3-deoxy-D-manno-oct-2-ulosonate transferase | CMP-KDO + KDO-lipid IV(A) ⇌ CMP + H+ + kdo2-lipid iva | cytosol | 2.4.99.13 | WPG_RS03825 | -
Endotoxin Synthesis (lauroyl transferase) | kdo2-lipid iva + Dodecanoyl-ACP → Lauroyl-KDO2-lipid IV(A) + ACP | cytosol | 2.3.1.-, 2.3.1.241 | WPG_RS13870 | -
Endotoxin Synthesis (myristoyl transferase) | Lauroyl-KDO2-lipid IV(A) + Myristoyl-ACP → kdo2-lipid a + ACP | cytosol | 2.3.1.- | - | -
CMP-3-deoxy-D-manno-oct-2-ulosonate:lipid IVA 3-deoxy-D-manno-oct-2-ulosonate transferase | CMP-KDO + Lipid IV(A) ⇌ CMP + H+ + KDO-lipid IV(A) | cytosol | 2.4.99.12 | WPG_RS03825 | -
(R)-3-Hydroxytetradecanoly-[acyl-carrier-protein]:UDP-N-acetyl-glucosamine 3-O-(3-hydroxytetradecanoyl)transferase | UDP-N-acetylglucosamine + H+ + HMA → UDP-3-O-(beta-hydroxymyristoyl)-N-acetylglucosamine + ACP | cytosol | 2.3.1.129 | WPG_RS15520 | -
UDP-3-O-[(3R)-3-hydroxymyristoyl]-N-acetylglucosamine amidohydrolase | H2O + UDP-3-O-(beta-hydroxymyristoyl)-N-acetylglucosamine → Acetate + UDP-3-O-(beta-hydroxymyristoyl)-D-glucosamine | cytosol | 3.5.1.108 | - | -
(3R)-3-hydroxymyristoyl-[acyl-carrier protein]:UDP-3-O-[(3R)-3-hydroxymyristoyl]-alpha-D-glucosamine N-acetyltransferase | UDP-3-O-(beta-hydroxymyristoyl)-D-glucosamine + HMA → UDP-2,3-bis(3-hydroxytetradecanoyl)glucosamine + ACP | cytosol | 2.3.1.191 | WPG_RS15315 and WPG_RS15530 and WPG_RS15510 | -
UDP-2,3-bis(3-hydroxytetradecanoyl)glucosamine:2,3-bis-(3-hydroxytetradecanoyl)-alpha-D-glucosaminyl-1-phosphate 2,3-bis(3-hydroxytetradecanoyl)-glucosaminyltransferase | UDP-2,3-bis(3-hydroxytetradecanoyl)glucosamine + Lipid X ⇌ UDP + Lipid A disaccharide | cytosol | 2.4.1.182 | WPG_RS09385 and WPG_RS01060 | -
ATP:2,3,2',3'-tetrakis(3-hydroxytetradecanoyl)-D-glucosaminyl-beta-D-1,6-glucosaminyl-alpha-phosphate 4-O'-phosphotransferase | ATP + Lipid A disaccharide ⇌ ADP + H+ + Lipid IV(A) | cytosol | 2.7.1.130 | WPG_RS10070 | -
UDP-2,3-bis[(3R)-3-hydroxymyristoyl]-alpha-D-glucosamine 2,3-bis[(3R)-3-hydroxymyristoyl]-beta-D-glucosaminyl 1-phosphate phosphohydrolase | H2O + UDP-2,3-bis(3-hydroxytetradecanoyl)glucosamine → 2 H+ + UMP + Lipid X | cytosol | 3.6.1.54 | WPG_RS05910 | -
D-glycero-beta-D-manno-heptose-7-phosphate aldose-ketose-isomerase | Sedoheptulose7-phosphate → D-Glycero-D-manno-heptose7-phosphate | cytosol | 5.3.1.28 | - | -
ATP:D-glycero-beta-D-manno-heptose 7-phosphate 1-phosphotransferase | ATP + D-Glycero-D-manno-heptose7-phosphate → ADP + H+ + D-Glycero-D-manno-heptose1-7-bisphosphate | cytosol | 2.7.1.167 | - | -
D-glycero-beta-D-manno-heptose 1,7-bisphosphate 7-phosphohydrolase | H2O + D-Glycero-D-manno-heptose1-7-bisphosphate → Phosphate + D-Glycero-D-manno-heptose1-phosphate | cytosol | 3.1.3.82 | WPG_RS03980 | -
ATP:D-glycero-beta-D-manno-heptose 1-phosphate adenylyltransferase | ATP + D-Glycero-D-manno-heptose1-phosphate → PPi + ADP-D-glycero-D-manno-heptose | cytosol | 2.7.7.70 | - | -
ADP-D-glycero-D-manno-heptose 6-epimerase | ADP-D-glycero-D-manno-heptose → ADP-L-glycero-D-manno-heptose | cytosol | 5.1.3.20 | - | -

Genes: WPG_RS10070, WPG_RS11645, WPG_RS13225, WPG_RS03980, WPG_RS09385, WPG_RS01060, WPG_RS15315, WPG_RS15530, WPG_RS15510, WPG_RS14310, WPG_RS14325, WPG_RS13870, WPG_RS03825, WPG_RS15520, WPG_RS05910